5-phospho-alpha-D-ribose 1-diphosphate biosynthesis in Roseovarius mucosus

Class: Metabolic intermediate biosynthesis. Proteins placed by automatic annotation (unreviewed entries).

Sub-pathway: 5-phospho-alpha-D-ribose 1-diphosphate from D-ribose 5-phosphate (route I)
Step 1 of 1: ribose-phosphate diphosphokinase (EC 2.7.6.1). Genes: prs (ROSMUCSMR3_03109, A0A1V0RSI8)
  D-ribose 5-phosphate + ATP = 5-phospho-alpha-D-ribose 1-diphosphate + AMP + H(+) [RHEA:15609]

Sub-pathway: 5-phospho-alpha-D-ribose 1-diphosphate from D-ribose 5-phosphate (route II)
Step 3 of 3: ribose 1,5-bisphosphate phosphokinase (EC 2.7.4.23). Genes: phnN (ROSMUCSMR3_01317, A0A1V0RM10)
  alpha-D-ribose 1,5-bisphosphate + ATP = 5-phospho-alpha-D-ribose 1-diphosphate + ADP [RHEA:20109]
